(R,R)-butane-2,3-diol biosynthesis in Hyaloscypha bicolor E

Class: Polyol metabolism. Proteins placed by automatic annotation (unreviewed entries).

Sub-pathway: (R,R)-butane-2,3-diol from pyruvate
Step 2 of 3: acetolactate decarboxylase (EC 4.1.1.5). Genes: K444DRAFT_621487 (A0A2J6SH49)
  (2S)-2-acetolactate + H(+) = (R)-acetoin + CO2 [RHEA:21580]
